Organism: Amphilophus citrinellus. Proteins placed by automatic annotation (unreviewed entries).

Member: diphosphomevalonate decarboxylase (EC 4.1.1.33). Genes: ENSACIG00000004229.1 (A0A3Q0R0M8)
  (R)-5-diphosphomevalonate + ATP = isopentenyl diphosphate + ADP + CO2 + phosphate [RHEA:23732]
Member: 7-dehydrocholesterol reductase (EC 1.3.1.21). Genes: ENSACIG00000014323.1 (A0A3Q0S690)
  cholesterol + NADP(+) = 7-dehydrocholesterol + NADPH + H(+) [RHEA:23984]
  7-dehydrodesmosterol + NADPH + H(+) = desmosterol + NADP(+) [RHEA:46740]
Member: Delta(14)-sterol reductase (EC 1.3.1.70). Genes: ENSACIG00000011071.1 (A0A3Q0RV58), ENSACIG00000015138.1 (A0A3Q0S3N9)
  5alpha-cholest-8,14-dien-3beta-ol + NADPH + H(+) = 5alpha-cholest-8-en-3beta-ol + NADP(+) [RHEA:46456]
  4,4-dimethyl-8,14-cholestadien-3beta-ol + NADPH + H(+) = 4,4-dimethyl-5alpha-cholest-8-en-3beta-ol + NADP(+) [RHEA:46812]
  4,4-dimethyl-5alpha-cholesta-8,24-dien-3beta-ol + NADP(+) = 4,4-dimethyl-5alpha-cholesta-8,14,24-trien-3beta-ol + NADPH + H(+) [RHEA:18561]

Pathway: cholesterol biosynthesis (steroid biosynthesis) in Amphilophus citrinellus.
